2213046.3 (emmamglass/ProbioticsAndWomensHealth): One carbon pool by folate
Organism: Robertkochia solimangrovi
15 reactions and 15 genes.
The model file names no subsystems; reactions are grouped by the subsystem or pathway that their identifiers have in BiGG, VMH, KEGG or MetaCyc, so a group may be only a fragment of its pathway.
The model names genes by KEGG entries, such as gaa:HX109_13830. These are probably homologs, not this organism's own genes.

1. RXN-6321 (rxn24149_c), EC 2.1.2.10
   5-Formyltetrahydrofolate + H+ -> H2O + 5-10-Methenyltetrahydrofolate  (cytosol)
   Genes: gaa:HX109_13830

2. Methenyltetrahydrofolate Cyclohydrolase (rxn35246_c), EC 3.5.4.9
   10-Formyltetrahydrofolate + H+ <-> 5-10-Methenyltetrahydrofolate + H2O  (cytosol)
   Genes: syi:SB49_08570

3. Methylenetetrahydrofolate Dehydrogenase (Nadp+) (rxn32777_c), EC 1.5.1.5
   NADPH + 5-10-Methenyltetrahydrofolate <-> NADP + 5-10-Methylenetetrahydrofolate  (cytosol)
   Genes: syi:SB49_08570

4. 5-Methyltetrahydrofolate:Nad+ Oxidoreductase (rxn35346_c), EC 1.5.1.20
   NADH + H+ + 5-10-Methylenetetrahydrofolate <-> 5-Methyltetrahydrofolate + NAD  (cytosol)
   Genes: zpr:ZPR_3624

5. 5,10-methylenetetrahydrofolate reductase (FADH)-(NADP) (rxn31870_c), EC 1.5.1.20
   NADPH + H+ + 5-10-Methylenetetrahydrofolate <-> NADP + 5-Methyltetrahydrofolate  (cytosol)
   Genes: zpr:ZPR_3624

6. N2-Formyl-N1-(5-phospho-D-ribosyl)glycinamide formyltransferase (rxn35343_c), EC 2.1.2.2
   N-Formyl-GAR + 2 H+ + Tetrahydrofolate <-> H2O + 5-10-Methenyltetrahydrofolate + GAR  (cytosol)
   Genes: gaa:HX109_04715

7. 5-Formyltetrahydrofolate Cyclo-Ligase (rxn32228_c), EC 6.3.3.2
   ATP + 5-Formyltetrahydrofolate -> ADP + Phosphate + 5-10-Methenyltetrahydrofolate  (cytosol)
   Genes: myr:MYRA21_1329

8. 5,6,7,8-Tetrahydrofolate:Nadp+ Oxidoreductase (rxn12649_c), EC 1.5.1.3
   Folate + 2 NADPH + 2 H+ <-> 2 NADP + Tetrahydrofolate  (cytosol)
   Genes: tpt:Tpet_1150 or lvn:BWR22_13030 or grl:LPB144_07810 or fia:NA23_00130 or fek:C1H87_08760

9. 5,6,7,8-tetrahydrofolate:NADP+ oxidoreductase (rxn30104_c), EC 1.5.1.3
   NADP + Tetrahydrofolate <-> NADPH + H+ + Dihydrofolate  (cytosol)
   Genes: tpt:Tpet_1150 or lvn:BWR22_13030 or grl:LPB144_07810 or fia:NA23_00130 or fek:C1H87_08760

10. Dihydrofolate:NAD+ oxidoreductase (rxn01601_c), EC 1.5.1.3
   Dihydrofolate + NAD <-> NADH + H+ + Folate  (cytosol)
   Genes: tpt:Tpet_1150 or lvn:BWR22_13030 or grl:LPB144_07810 or fia:NA23_00130 or fek:C1H87_08760

11. 5,6,7,8-Tetrahydrofolate:NAD+ oxidoreductase (rxn14120_c), EC 1.5.1.3
   2 NAD + Tetrahydrofolate <-> 2 NADH + 2 H+ + Folate  (cytosol)
   Genes: tpt:Tpet_1150 or lvn:BWR22_13030 or grl:LPB144_07810 or fia:NA23_00130 or fek:C1H87_08760

12. Dihydrofolate:NADP+ oxidoreductase (rxn01602_c), EC 1.5.1.3
   NADP + Dihydrofolate <-> NADPH + H+ + Folate  (cytosol)
   Genes: tpt:Tpet_1150 or lvn:BWR22_13030 or grl:LPB144_07810 or fia:NA23_00130 or fek:C1H87_08760

13. 5,6,7,8-Tetrahydrofolate:NAD+ oxidoreductase (rxn32434_c), EC 1.5.1.3
   NADH + H+ + Dihydrofolate <-> NAD + Tetrahydrofolate  (cytosol)
   Genes: tpt:Tpet_1150 or lvn:BWR22_13030 or grl:LPB144_07810 or fia:NA23_00130 or fek:C1H87_08760

14. 10-Formyltetrahydrofolate:L-methionyl-tRNA N-formyltransferase (rxn30128_c), EC 2.1.2.9
   L-Methionyl-tRNA + 10-Formyltetrahydrofolate <-> N-Formylmethionyl-tRNA + H+ + Tetrahydrofolate  (cytosol)
   Genes: pstw:DSJ_15975 or srb:P148_SR1C001G0826 or mesq:C7H62_0040 or esi:Exig_1926

15. Formate--Tetrahydrofolate Ligase (rxn31923_c), EC 6.3.4.3
   ATP + Formate + Tetrahydrofolate <-> ADP + Phosphate + 10-Formyltetrahydrofolate  (cytosol)
   Genes: fpf:DCC35_05315